Pathway: Fluorobenzoate degradation - Methanothrix harundinacea
KEGG pathway mhi00364
Organism: Methanothrix harundinacea (Prokaryotes > Archaea > Methanobacteriota > Methanothrix)
Derived from the reference map by orthology, which does not show that the pathway is active here.
Class: Metabolism > Xenobiotics biodegradation and metabolism

[Reactions]
- 5-Fluoromuconolactone => 2-Maleylacetate. 5-Fluoromuconolactone + H2O <=> 2-Maleylacetate + Hydrofluoric acid (R08120, EC 3.1.1.45). Catalysed by carboxymethylenebutenolidase: Mhar_0209.
- 4-Fluoromuconolactone => 2-Maleylacetate. 4-Fluoromuconolactone + H2O <=> 2-Maleylacetate + Hydrofluoric acid (R08121, EC 3.1.1.45). Catalysed by carboxymethylenebutenolidase: Mhar_0209.
